L-arginine biosynthesis in Crassostrea virginica

Class: Amino-acid biosynthesis. Proteins placed by automatic annotation (unreviewed entries).

Sub-pathway: L-arginine from L-ornithine and carbamoyl phosphate
Step 2 of 3: argininosuccinate synthase (EC 6.3.4.5). Genes: LOC111105882 (A0A8B8AY26)
  L-citrulline + L-aspartate + ATP = 2-(N(omega)-L-arginino)succinate + AMP + diphosphate + H(+) [RHEA:10932]
